Meiosis - yeast in Saccharomyces cerevisiae S288C
Subsystem of allMatrix (Yeast-Species-GEMs, otherchanges), a genome-scale metabolic model of Saccharomyces cerevisiae S288C. It holds 5 reactions and 6 genes.

1. adenylate cyclase, EC 4.6.1.1
   ATP → 3',5'-cyclic AMP + diphosphate  (cytoplasm)
   Genes: CYR1

2. D-fructose transport
   D-fructose [extracellular] + H+ [extracellular] → D-fructose [cytoplasm] + H+ [cytoplasm]
   Genes: HXT5

3. D-galactose transport
   D-galactose [extracellular] + H+ [extracellular] → D-galactose [cytoplasm] + H+ [cytoplasm]
   Genes: STL1 or HXT5 or HXT14

4. D-mannose transport
   D-mannose [extracellular] + H+ [extracellular] → D-mannose [cytoplasm] + H+ [cytoplasm]
   Genes: HXT5

5. glucose transport
   D-glucose [extracellular] → D-glucose [cytoplasm]
   Genes: HXT5 or MAL11 or STL1 or CIN10

Genes: CYR1, HXT5, STL1, HXT14, MAL11, CIN10